5-methoxycarbonylmethyl-2-thiouridine-tRNA biosynthesis in Jimgerdemannia flammicorona

Class: tRNA modification. Proteins placed by automatic annotation (unreviewed entries).

Other members. Genes: BC936DRAFT_142981 (A0A433A006), BC936DRAFT_141557 (A0A433A212), BC936DRAFT_137701 (A0A433CWV0), BC936DRAFT_147332 (A0A433D5K4), BC936DRAFT_142913 (A0A433DEN5), NCS2 (BC936DRAFT_149634, A0A433DK44), BC938DRAFT_476616 (A0A433PFN3), BC938DRAFT_474868 (A0A433Q1C9), BC938DRAFT_471315 (A0A433Q8C7), BC938DRAFT_481080 (A0A433QH07), BC938DRAFT_479860 (A0A433QK10), BC938DRAFT_477360 (A0A433QPG9), NCS2 (BC938DRAFT_471355, A0A433QUN0)
